Tetrahydrofolate biosynthesis in Mesorhizobium loti

Class: Cofactor biosynthesis. Proteins placed by automatic annotation (unreviewed entries).

Sub-pathway: 2-amino-4-hydroxy-6-hydroxymethyl-7,8-dihydropteridine diphosphate from 7,8-dihydroneopterin triphosphate
Step 3 of 4: dihydroneopterin aldolase (EC 4.1.2.25). Genes: AU467_15840 (A0A117N454), C8D77_108160 (A0A8E2W9D5)
  7,8-dihydroneopterin = 6-hydroxymethyl-7,8-dihydropterin + glycolaldehyde [RHEA:10540]

Sub-pathway: 7,8-dihydrofolate from 2-amino-4-hydroxy-6-hydroxymethyl-7,8-dihydropteridine diphosphate and 4-aminobenzoate
Step 1 of 2: dihydropteroate synthase (EC 2.5.1.15). Genes: C8D77_108161 (A0A8E3B3C7)
  (7,8-dihydropterin-6-yl)methyl diphosphate + 4-aminobenzoate = 7,8-dihydropteroate + diphosphate [RHEA:19949]
Step 2 of 2: tetrahydrofolate synthase (EC 6.3.2.17). Genes: AU467_26850 (A0A101KR69), C8D77_10574 (A0A8E3B489)
  (6S)-5,6,7,8-tetrahydrofolyl-(gamma-L-Glu)(n) + L-glutamate + ATP = (6S)-5,6,7,8-tetrahydrofolyl-(gamma-L-Glu)(n+1) + ADP + phosphate + H(+) [RHEA:10580]

Sub-pathway: 5,6,7,8-tetrahydrofolate from 7,8-dihydrofolate
Step 1 of 1: dihydrofolate reductase (EC 1.5.1.3). Genes: AU467_14080 (A0A101KW13), C8D77_106174 (A0A8E2WA53)
  (6S)-5,6,7,8-tetrahydrofolate + NADP(+) = 7,8-dihydrofolate + NADPH + H(+) [RHEA:15009]

Not placed at a step:
Other members. Genes: AU467_15845 (A0A101KV76), C8D77_108159 (A0A8E2W9U2)
